MapMan bin: RNA processing > organelle machinery > pre-mRNA splicing > plastidial RNA splicing > group-II intron splicing > ribonuclease (RNC1)
Species: Utricularia gibba
Database: MapMan bin assignment (PLAZA 5.0)
Identifier: 16.11.4.1.1.2
Parent bin: RNA processing > organelle machinery > pre-mRNA splicing > plastidial RNA splicing > group-II intron splicing

Genes assigned to this bin (1):
- unitig_0.g506
